A KEGG organism pathway
Organism: Acinetobacter suaedae (Prokaryotes > Bacteria > other Gammaproteobacteria > Acinetobacter)
Derived from the reference map by orthology, which does not show that the pathway is active here.
Only part of this genome's gene assignments is listed here.

## Genes
- cysE (F2A31_06825): serine O-acetyltransferase [K00640; EC 2.3.1.30]
- pgaC (F2A31_05555): poly-beta-1,6-N-acetyl-D-glucosamine synthase [K11936; EC 2.4.1.-]
- pgaD (F2A31_05560): biofilm PGA synthesis protein PgaD [K11937]

This pathway is Exopolysaccharide biosynthesis - Acinetobacter suaedae.
KEGG pathway asue00543
Class: Metabolism > Glycan biosynthesis and metabolism

Extracellular polysaccharides or exopolysaccharides (EPS) are diverse macromolecules synthesized by microorganisms and secreted into the surrounding environment. Major parts of biofilms for bacterial communities are formed by exopolysaccharides, such as colonic acid, alginate, Psl polysaccharide, poly-N-acetyl-glucosamine and vibrio polysaccharide. Other examples of EPSs include amylovoran and stewartan in plant-pathogenic bacteria, as well as industrially used xanthan.
